Pathway: Sulfur relay system - Oxalobacter vibrioformis
KEGG pathway ovb04122
Organism: Oxalobacter vibrioformis (Prokaryotes > Bacteria > Betaproteobacteria > Oxalobacter)
The steps and any description are KEGG's general ones. This genome's genes are matched to them by orthology.
Only part of this genome's gene assignments is listed here.
Class: Genetic Information Processing > Folding, sorting and degradation

[Interactions and regulation (reference wiring, genes placed by orthology)]
* NB640_08575 [iscS] activates NB640_01995 [tusA].
* moaD binds NB640_05905 [moeB]/NB640_12760 [moeB].
* moaD activates NB640_10550 [MOCS2B].
* NB640_08575 [iscS] activates NB640_05905 [moeB]/NB640_12760 [moeB].

[Genes]
* mnmA (NB640_05125): tRNA 2-thiouridine(34) synthase MnmA [K00566; EC 2.8.1.13]
* NB640_10550: molybdenum cofactor biosynthesis protein MoaE [K03635; EC 2.8.1.12]
* moaD (NB640_01160): sulfur-carrier protein [K03636]
* moaC (NB640_03320): cyclic pyranopterin monophosphate synthase MoaC [K03637; EC 4.6.1.17]
* moaA (NB640_12655): GTP 3',8-cyclase MoaA [K03639; EC 4.1.99.22]
* mog (NB640_07635): molybdopterin adenylyltransferase [K03831; EC 2.7.7.75]
* NB640_01995: sulfurtransferase TusA family protein [K04085; EC 2.8.1.-]
* NB640_08575: IscS subfamily cysteine desulfurase [K04487; EC 2.8.1.7]
* NB640_05905: HesA/MoeB/ThiF family protein [K21029; EC 2.7.7.80]
* NB640_12760: HesA/MoeB/ThiF family protein [K21029; EC 2.7.7.80]
